Organism: Sphingobacterium deserti. Proteins placed by automatic annotation (unreviewed entries).

Sub-pathway: 5-aminolevulinate from L-glutamyl-tRNA(Glu)
Step 1 of 2: glutamyl-tRNA reductase (EC 1.2.1.70). Genes: hemA (DI53_2266, A0A0B8T0H5)
  (S)-4-amino-5-oxopentanoate + tRNA(Glu) + NADP(+) = L-glutamyl-tRNA(Glu) + NADPH + H(+) [RHEA:12344]
Step 2 of 2: glutamate-1-semialdehyde 2,1-aminomutase (EC 5.4.3.8). Genes: hemL (DI53_2263, A0A0B8T704)
  (S)-4-amino-5-oxopentanoate = 5-aminolevulinate [RHEA:14265]

Sub-pathway: coproporphyrinogen-III from 5-aminolevulinate
Step 1 of 4: porphobilinogen synthase (EC 4.2.1.24). Genes: DI53_2264 (A0A0B8T848)
  2 5-aminolevulinate = porphobilinogen + 2 H2O + H(+) [RHEA:24064]
Step 4 of 4: uroporphyrinogen decarboxylase (EC 4.1.1.37). Genes: hemE (DI53_0690, A0A0B8T3C5)
  uroporphyrinogen III + 4 H(+) = coproporphyrinogen III + 4 CO2 [RHEA:19865]

Sub-pathway: protoporphyrinogen-IX from coproporphyrinogen-III (AdoMet route)
Step 1 of 1: coproporphyrinogen dehydrogenase (EC 1.3.98.3). Genes: DI53_0458 (A0A0B8TBS4)
  coproporphyrinogen III + 2 S-adenosyl-L-methionine = protoporphyrinogen IX + 2 5'-deoxyadenosine + 2 L-methionine + 2 CO2 [RHEA:15425]

Sub-pathway: protoporphyrin-IX from protoporphyrinogen-IX
Step 1 of 1. Genes: DI53_0689 (A0A0B8TBJ2)
  protoporphyrinogen IX + 3 A = protoporphyrin IX + 3 AH2 [RHEA:62000]

Pathway: protoporphyrin-IX biosynthesis (porphyrin-containing compound metabolism) in Sphingobacterium deserti.
